Organism: Daucus carota
Source: MapMan bin assignment (PLAZA 5.0)

Subunit alpha (2):
DCAR_011343, DCAR_015131

Subunit beta (2):
DCAR_000683, DCAR_006753

MapMan bin: RNA biosynthesis > RNA polymerase II-dependent transcription > transcription initiation > TFIIe basal transcription factor heterodimer
Identifier: 15.3.3.3
Parent bin: RNA biosynthesis > RNA polymerase II-dependent transcription > transcription initiation
Child terms with annotated genes: RNA biosynthesis > RNA polymerase II-dependent transcription > transcription initiation > TFIIe basal transcription factor heterodimer > subunit alpha (2); RNA biosynthesis > RNA polymerase II-dependent transcription > transcription initiation > TFIIe basal transcription factor heterodimer > subunit beta (2)
